Lipoprotein biosynthesis (N-acyl transfer) in Georgenia yuyongxinii

Class: Protein modification. Proteins placed by automatic annotation (unreviewed entries).

Member: apolipoprotein N-acyltransferase (EC 2.3.1.269). Genes: lnt (FJ693_03670, A0A552WX03)
  N-terminal S-1,2-diacyl-sn-glyceryl-L-cysteinyl-[lipoprotein] + a glycerophospholipid = N-acyl-S-1,2-diacyl-sn-glyceryl-L-cysteinyl-[lipoprotein] + a 2-acyl-sn-glycero-3-phospholipid + H(+) [RHEA:48228]
